A KEGG organism pathway
Organism: Anaerotignum sp. MB30-C6 (Prokaryotes > Bacteria > Clostridia > Anaerotignum)
Genes are placed on KEGG's reference pathway by orthology. The organism may not use every step.

Reaction sequence 1:
(1) Oxaloacetate + Acetyl-CoA <=> Citrate. Citrate + CoA <=> Acetyl-CoA + H2O + Oxaloacetate (R00351, EC 2.3.3.3). Catalysed by citrate (Re)-synthase: RBQ60_05310.
(2) Citrate <=> Isocitrate. Citrate <=> cis-Aconitate + H2O (R01325, EC 4.2.1.3). Catalysed by aconitate hydratase: RBQ60_05305. Then: Isocitrate <=> cis-Aconitate + H2O (R01900, EC 4.2.1.3). Catalysed by aconitate hydratase: RBQ60_05305. Alternatively: Citrate <=> Isocitrate (R01324, EC 4.2.1.3). Catalysed by aconitate hydratase: RBQ60_05305.
(3) Isocitrate <=> 2-Oxoglutarate. Isocitrate + NAD+ <=> 2-Oxoglutarate + CO2 + NADH + H+ (R00709, EC 1.1.1.41). Catalysed by isocitrate dehydrogenase (NAD+): RBQ60_05300.

Reaction sequence 2 (genes listed for only part of it):
(1) Pyruvate + Thiamin diphosphate => 2-(alpha-Hydroxyethyl)thiamine diphosphate. Reaction R00014. No gene is listed for this step.
(2) 2-(alpha-Hydroxyethyl)thiamine diphosphate + Enzyme N6-(lipoyl)lysine => [Dihydrolipoyllysine-residue acetyltransferase] S-acetyldihydrolipoyllysine + Thiamin diphosphate. Reaction R03270. No gene is listed for this step.
(3) [Dihydrolipoyllysine-residue acetyltransferase] S-acetyldihydrolipoyllysine <=> Acetyl-CoA + Enzyme N6-(dihydrolipoyl)lysine. Acetyl-CoA + Enzyme N6-(dihydrolipoyl)lysine <=> CoA + [Dihydrolipoyllysine-residue acetyltransferase] S-acetyldihydrolipoyllysine (R02569, EC 2.3.1.12). Catalysed by pyruvate dehydrogenase E2 component (dihydrolipoyllysine-residue acetyltransferase): RBQ60_03370, RBQ60_05185.
Alternative to steps 1-3: Pyruvate => Acetyl-CoA. Pyruvate + CoA + NAD+ <=> Acetyl-CoA + CO2 + NADH + H+ (R00209, EC 1.2.1.104). Catalysed by dihydrolipoyl dehydrogenase: lpdA (RBQ60_03375), lpdA (RBQ60_05190), lpdA (RBQ60_07760); pyruvate dehydrogenase E2 component (dihydrolipoyllysine-residue acetyltransferase): RBQ60_03370, RBQ60_05185. Alternatively: 2 Reduced ferredoxin + Acetyl-CoA + CO2 + 2 H+ <=> 2 Oxidized ferredoxin + Pyruvate + CoA (R01196, EC 1.2.7.1, 1.2.7.11). Catalysed by pyruvate ferredoxin oxidoreductase alpha subunit: porA (RBQ60_09390); pyruvate ferredoxin oxidoreductase beta subunit: RBQ60_09385; pyruvate ferredoxin oxidoreductase delta subunit: RBQ60_09395; pyruvate ferredoxin oxidoreductase gamma subunit: RBQ60_09400; 2-oxoglutarate/2-oxoacid ferredoxin oxidoreductase subunit alpha: vorB (RBQ60_06220), RBQ60_10405; 2-oxoglutarate/2-oxoacid ferredoxin oxidoreductase subunit beta: RBQ60_06225, RBQ60_10400; pyruvate-ferredoxin/flavodoxin oxidoreductase: nifJ (RBQ60_15070), nifJ (RBQ60_12010). Alternatively: Pyruvate + CoA + Oxidized flavodoxin <=> Acetyl-CoA + CO2 + Reduced flavodoxin (R10866, EC 1.2.8.1). Catalysed by pyruvate-ferredoxin/flavodoxin oxidoreductase: nifJ.
(4) Enzyme N6-(dihydrolipoyl)lysine <=> Enzyme N6-(lipoyl)lysine. Enzyme N6-(dihydrolipoyl)lysine + NAD+ <=> Enzyme N6-(lipoyl)lysine + NADH + H+ (R07618, EC 1.8.1.4). Catalysed by dihydrolipoyl dehydrogenase: lpdA.

Reaction sequence 3 (genes listed for only part of it):
(1) Acetyl-CoA + Oxaloacetate <=> Citrate. Reaction R00351 (RBQ60_05310), as in step 1 of reaction sequence 1.
(2) Citrate <=> Isocitrate. Reaction R01325 (RBQ60_05305), as in step 2 of reaction sequence 1. Then: Reaction R01900 (RBQ60_05305), as in step 2 of reaction sequence 1. Alternatively: Reaction R01324 (RBQ60_05305), as in step 2 of reaction sequence 1.
(3) Isocitrate <=> 2-Oxoglutarate. Reaction R00709 (RBQ60_05300), as in step 3 of reaction sequence 1.
(4) 2-Oxoglutarate + Enzyme N6-(lipoyl)lysine => [Dihydrolipoyllysine-residue succinyltransferase] S-succinyldihydrolipoyllysine. Reaction R00621 then R03316 or R01700. No gene is listed for this step.
(5) [Dihydrolipoyllysine-residue succinyltransferase] S-succinyldihydrolipoyllysine <=> Succinyl-CoA + Enzyme N6-(dihydrolipoyl)lysine. Reaction R02570. No gene is listed for this step.
(6) Enzyme N6-(dihydrolipoyl)lysine <=> Enzyme N6-(lipoyl)lysine. Reaction R07618 (lpdA), as in step 4 of reaction sequence 2.
Alternative to steps 4-5: 2-Oxoglutarate <=> Succinyl-CoA. 2 Reduced ferredoxin + Succinyl-CoA + CO2 + 2 H+ <=> 2 Oxidized ferredoxin + 2-Oxoglutarate + CoA (R01197, EC 1.2.7.11, 1.2.7.3). Catalysed by 2-oxoglutarate/2-oxoacid ferredoxin oxidoreductase subunit alpha: vorB, RBQ60_10405; 2-oxoglutarate/2-oxoacid ferredoxin oxidoreductase subunit beta: RBQ60_06225, RBQ60_10400; 2-oxoglutarate ferredoxin oxidoreductase subunit delta: RBQ60_06215, RBQ60_10410; 2-oxoglutarate ferredoxin oxidoreductase subunit gamma: RBQ60_06230, RBQ60_10395.
(7) Succinyl-CoA <=> Succinate. Reaction R00405 or R00432 or R00727 or R10343. No gene is listed for this step.
(8) Succinate <=> Fumarate. Reaction R02164. No gene is listed for this step.
(9) Fumarate <=> (S)-Malate. (S)-Malate <=> Fumarate + H2O (R01082, EC 4.2.1.2). Catalysed by fumarate hydratase, class II: fumC (RBQ60_04450).
(10) (S)-Malate => Oxaloacetate. Reaction R00342 or R00361. No gene is listed for this step.

Further reactions:
Pyruvate => Oxaloacetate. ATP + Pyruvate + HCO3- <=> ADP + Orthophosphate + Oxaloacetate (R00344, EC 6.4.1.1). Catalysed by pyruvate carboxylase: RBQ60_05795.

Compounds on the reference map, across all species:
Pyruvate; Acetyl-CoA; 2-Oxoglutarate; Oxaloacetate; Succinate; Thiamin diphosphate; Phosphoenolpyruvate; Succinyl-CoA; Fumarate; (S)-Malate; Citrate; Isocitrate; cis-Aconitate; 2-(alpha-Hydroxyethyl)thiamine diphosphate; Oxalosuccinate; 3-Carboxy-1-hydroxypropyl-ThPP; Enzyme N6-(lipoyl)lysine; Enzyme N6-(dihydrolipoyl)lysine; [Dihydrolipoyllysine-residue succinyltransferase] S-succinyldihydrolipoyllysine; [Dihydrolipoyllysine-residue acetyltransferase] S-acetyldihydrolipoyllysine

This pathway is Citrate cycle (TCA cycle) - Anaerotignum sp. MB30-C6.
KEGG pathway anv00020
Class: Metabolism > Carbohydrate metabolism

The citrate cycle (TCA cycle, Krebs cycle) is an important aerobic pathway for the final steps of the oxidation of carbohydrates and fatty acids. The cycle starts with acetyl-CoA, the activated form of acetate, derived from glycolysis and pyruvate oxidation for carbohydrates and from beta oxidation of fatty acids. The two-carbon acetyl group in acetyl-CoA is transferred to the four-carbon compound of oxaloacetate to form the six-carbon compound of citrate. In a series of reactions two carbons in citrate are oxidized to CO2 and the reaction pathway supplies NADH for use in the oxidative phosphorylation and other metabolic processes. The pathway also supplies important precursor metabolites including 2-oxoglutarate. At the end of the cycle the remaining four-carbon part is transformed back to oxaloacetate. According to the genome sequence data, many organisms seem to lack genes for the full cycle, but contain genes for specific segments.

Modules complete in this genome:
Citrate cycle, first carbon oxidation, oxaloacetate => 2-oxoglutarate (M00010)
Pyruvate oxidation, pyruvate => acetyl-CoA (M00307)

Related pathways:
Glycolysis / Gluconeogenesis; Fatty acid biosynthesis; Fatty acid degradation; Oxidative phosphorylation; Arginine biosynthesis; Alanine, aspartate and glutamate metabolism; Valine, leucine and isoleucine degradation; Tyrosine metabolism; D-Amino acid metabolism; Glyoxylate and dicarboxylate metabolism
